Organism: Microsporum canis CBS 113480. Proteins placed by automatic annotation (unreviewed entries).

Other members. Genes: MCYG_01821 (C5FI22)

Pathway: S-adenosylmethioninamine biosynthesis (amine and polyamine biosynthesis) in Microsporum canis CBS 113480.
